Flavin Biosynthesis (SMP0467465)

Organism: Dialister succinatiphilus YIT 11850
Category: Metabolite Pathway / Metabolic
Propagated by homology from SMP0001985

Summary:
The process of flavin biosynthesis starts with GTP being metabolized by interacting with 3 molecules of water through a GTP cyclohydrolase resulting in a release of formic acid, a pyrophosphate, two hydrog ions and 2,5-diamino-6-(5-phospho-D-ribosylamino)pyrimidin-4(3H)-one or 2,5-Diamino-6-hydroxy-4-(5-phosphoribosylamino)pyrimidine. Either of these compounds interacts with a water molecule and a hydrogen ion through a fused diaminohydroxyphosphoribosylaminopyrimidine deaminase / 5-amino-6-(5-phosphoribosylamino)uracil reductase resulting in an ammonium and 5-amino-6-(5-phospho-D-ribosylamino)uracil. This compound then interacts with a hydrogen ion through a NADPH dependent fused diaminohydroxyphosphoribosylaminopyrimidine deaminase / 5-amino-6-(5-phosphoribosylamino)uracil reductase resulting in the release of a NADP and a 5-amino-6-(5-phospho-D-ribitylamino)uracil. This compound then interacts with a water molecule through a 5-amino-6-(5-phospho-D-ribitylamino)uracil phosphatase resulting in a release of a phosphate, and a 5-amino-6-(D-ribitylamino)uracil. D-ribulose 5-phosphate interacts with a3,4-dihydroxy-2-butanone 4-phosphate synthase resulting in the release of formic acid, a hydrogen ion and 1-deoxy-L-glycero-tetrulose 4-phosphate. A 5-amino-6-(D-ribitylamino)uracil and 1-deoxy-L-glycero-tetrulose 4-phosphate interact through a 6,7-dimethyl-8-ribityllumazine synthase resulting in the release of 2 water molecules, a phosphate, a hydrogen ion and a 6,7-dimethyl-8-(1-D-ribityl)lumazine. The latter compound then interacts with a hydrogen ion through a riboflavin synthase resulting in the release of a riboflavin and a 5-amino-6-(d-ribitylamino)uracil. The riboflavin is then phosphorylated through an ATP dependent riboflavin kinase resulting in the release of a ADP, a hydrogen ion and a FLAVIN MONONUCLEOTIDE. The flavin mononucleotide interad with a hydrogen ion and an ATP through the riboflavin kinase resulting in the release of a pyrophosphate and Flavin Adenine dinucleotide. This compound is then exported into the periplasm through a FMN/FAD exporter.

Proteins:
GTP cyclohydrolase 1; Riboflavin biosynthesis protein ribD; Proline--tRNA ligase

Genes in the diagram:
folE, HMPREF9453_00860, HMPREF9453_01634

Compounds and other labels in the diagram:
1-Deoxy-L-glycero-tetrulose 4-phosphate; 2,5-Diamino-6-(5'-phosphoribosylamino)-4-pyrimidineone; 2,5-Diamino-6-hydroxy-4-(5-phosphoribosylamino)pyrimidine; 3,4-Dihydroxy-2-butanone-4-P; 4Fe-4S; 5-Amino-6-(5'-phosphoribitylamino)uracil; 5-Amino-6-(5'-phosphoribosylamino)uracil; 5-Amino-6-ribitylamino uracil; 6,7-Dimethyl-8-(1-D-ribityl)lumazine; Adenosine diphosphate; Adenosine triphosphate; Ammonium; D-Ribulose 5-phosphate; FAD; Flavin Mononucleotide; Formic acid; Guanosine triphosphate; Hydrogen Ion; Magnesium; NADP; NADPH; Phosphate; Protein; Pyrophosphate; Riboflavin; Riboflavin reduced; Siroheme; Water